# Phenylalanine metabolism - Naumovozyma castellii
KEGG pathway ncs00360
Organism: Naumovozyma castellii (Eukaryotes > Fungi > Ascomycetes > Saccharomycetes)
The steps and any description are KEGG's general ones. This genome's genes are matched to them by orthology.
Class: Metabolism > Amino acid metabolism

[Reactions]
- Phenylpyruvate <=> L-Phenylalanine. L-Phenylalanine + 2-Oxoglutarate <=> Phenylpyruvate + L-Glutamate (R00694, EC 2.6.1.1, 2.6.1.5, 2.6.1.57, 2.6.1.9). Catalysed by histidinol-phosphate aminotransferase: NCAS0B06440 (NCAS_0B06440); aromatic amino acid aminotransferase I / 2-aminoadipate transaminase: NCAS0E00670 (NCAS_0E00670); aromatic amino acid aminotransferase II: NCAS0B07220 (NCAS_0B07220); aspartate aminotransferase, cytoplasmic: NCAS0A04170 (NCAS_0A04170); aspartate aminotransferase, mitochondrial: NCAS0A05730 (NCAS_0A05730).
- Phenylpyruvate => Phenylacetaldehyde. Phenylpyruvate <=> Phenylacetaldehyde + CO2 (R01377, EC 4.1.1.-). Catalysed by phenylpyruvate decarboxylase: NCAS0A11830 (NCAS_0A11830).
- 2-Phenylacetamide => Phenylacetic acid. 2-Phenylacetamide + H2O <=> Phenylacetic acid + Ammonia (R02540, EC 3.5.1.4). Catalysed by amidase: NCAS0B02580 (NCAS_0B02580).
- L-Phenylalanine <=> Phenylpyruvate. L-Phenylalanine + Pyruvate <=> Phenylpyruvate + L-Alanine (R00692, EC 2.6.1.58). Catalysed by aromatic amino acid aminotransferase II: NCAS0B07220.

[Compounds on the reference map, across all species]
Pyruvate; Acetyl-CoA; Succinate; L-Phenylalanine; L-Tyrosine; Acetaldehyde; Succinyl-CoA; Fumarate; Phenylpyruvate; trans-Cinnamate; Benzoyl-CoA; Phenylacetyl-CoA; 2-Hydroxy-2,4-pentadienoate; Phenylacetaldehyde; 4-Hydroxyphenylacetate; 3-(2-Hydroxyphenyl)propanoate; trans-2-Hydroxycinnamate; alpha-Oxo-benzeneacetic acid; 3-Oxoadipyl-CoA; D-Phenylalanine; 2-Phenylacetamide; 2-Hydroxy-3-phenylpropenoate; N-Acetyl-L-phenylalanine; 4-Hydroxy-2-oxopentanoate; 3-(2,3-Dihydroxyphenyl)propanoate; Phenylacetylglutamine; 2-Hydroxy-6-oxonona-2,4-diene-1,9-dioate; Phenethylamine; 3-Hydroxyphenylacetate; Phenylacetylglycine; Phenyllactate; Phenylpropanoate; 2-Hydroxyphenylacetate; Phenylethyl alcohol; 2,6-Dihydroxyphenylacetate; Phenylacetic acid; 3-(3-Hydroxyphenyl)propanoic acid; cis-3-(Carboxy-ethyl)-3,5-cyclo-hexadiene-1,2-diol; trans-3-Hydroxycinnamate; cis-3-(3-Carboxyethenyl)-3,5-cyclohexadiene-1,2-diol; trans-2,3-Dihydroxycinnamate; 2-Hydroxy-6-ketononatrienedioate; 5-Carboxy-2-pentenoyl-CoA; (3S)-3-Hydroxyadipyl-CoA; Phenylglyoxylyl-CoA; 3-Oxo-5,6-dehydrosuberyl-CoA; 3-Oxo-5,6-dehydrosuberyl-CoA semialdehyde; 2-Oxepin-2(3H)-ylideneacetyl-CoA; 2-(1,2-Epoxy-1,2-dihydrophenyl)acetyl-CoA; Polyporic acid; Ascocorynin

[Related pathways]
- Glycolysis / Gluconeogenesis; Citrate cycle (TCA cycle); Tyrosine metabolism; Phenylalanine, tyrosine and tryptophan biosynthesis
